Hydrogen sulfide biosynthesis in Pseudoruegeria aquimaris

Class: Sulfur metabolism. Proteins placed by automatic annotation (unreviewed entries).

Sub-pathway: sulfite from sulfate
Step 1 of 3: sulfate adenylyltransferase (EC 2.7.7.4); adenylyl-sulfate kinase (EC 2.7.1.25). Genes: sat (PSA7680_00567, A0A1Y5RLK7)
  sulfate + ATP + H(+) = adenosine 5'-phosphosulfate + diphosphate [RHEA:18133]
  adenosine 5'-phosphosulfate + ATP = 3'-phosphoadenylyl sulfate + ADP + H(+) [RHEA:24152]
